One subsystem of EMBL GEMs Lachnoclostridium phytofermentans ISDg, a genome-scale metabolic model of Lachnoclostridium phytofermentans ISDg: 3 reactions and 2 genes.
The model file names no subsystems; reactions are grouped by the subsystem or pathway that their identifiers have in BiGG, VMH, KEGG or MetaCyc, so a group may be only a fragment of its pathway.

1. Glycolate oxidase, EC 1.1.3.15
   Glycolate + O2 => Glyoxylate + Hydrogen peroxide  (cytosol)
   Genes: WP_041703312.1

2. Glyoxylate oxidase
   Glyoxylate + H2O + NAD+ => 2 H+ + NADH + Oxalate  (cytosol)
   Genes: WP_012198985.1

3. Serine-glyoxilate aminotransferase, EC 2.6.1.45
   Glyoxylate + L-Serine <=> Glycine + Hydroxypyruvate  (cytosol)

Subsystem: Glyoxylate and dicarboxylate metabolism